# Biosynthesis of various plant secondary metabolites - Prevotella multiformis
KEGG pathway pmuf00999
Organism: Prevotella multiformis (Prokaryotes > Bacteria > Bacteroidota > Prevotella)
Projected from a reference pathway through KEGG orthologs, so not all of it need apply to this organism.
Only part of this genome's gene assignments is listed here.
Class: Metabolism > Biosynthesis of other secondary metabolites

## Reactions
  L-Methionine => S-Adenosyl-L-methionine. Orthophosphate + Diphosphate + S-Adenosyl-L-methionine <=> ATP + L-Methionine + H2O (R00177, EC 2.5.1.6). Catalysed by S-adenosylmethionine synthetase: metK (J4864_06015).
  cis-beta-D-Glucosyl-2-hydroxycinnamate => cis-2-Hydroxycinnamate. cis-beta-D-Glucosyl-2-hydroxycinnamate + H2O <=> cis-2-Hydroxycinnamate + D-Glucose (R04998, EC 3.2.1.21). Catalysed by beta-glucosidase: J4864_09115.
